One subsystem of EMBL GEMs Maribacter thermophilus HT7 2, a genome-scale metabolic model of Maribacter thermophilus HT7 2: 73 reactions and 27 genes.
The model file names no subsystems; reactions are grouped by the subsystem or pathway that their identifiers have in BiGG, VMH, KEGG or MetaCyc, so a group may be only a fragment of its pathway.

1. 3-deoxy -D-manno-octulosonic -acid 8-phosphate synthase, EC 2.5.1.55
   D-Arabinose 5-phosphate + H2O + Phosphoenolpyruvate => 3-Deoxy-D-manno-octulosonate 8-phosphate + Phosphate  (cytosol)
   Genes: WP_047246164.1

2. 3-deoxy-manno-octulosonate-8-phosphatase, EC 3.1.3.45
   H2O + 3-Deoxy-D-manno-octulosonate 8-phosphate => 3-Deoxy-D-manno-2-octulosonate + Phosphate  (cytosol)
   Genes: WP_047245441.1

3. 3-deoxy-manno-octulosonate cytidylyltransferase, EC 2.7.7.38
   CTP + 3-Deoxy-D-manno-2-octulosonate => CMP-3-deoxy-D-manno-octulosonate + Diphosphate  (cytosol)
   Genes: WP_047244829.1

4. 3-deoxy-D-manno-octulosonic acid transferase, EC 2.4.99.12
   CMP-3-deoxy-D-manno-octulosonate + 2,3,2'3'-Tetrakis(beta-hydroxymyristoyl)-D-glucosaminyl-1,6-beta-D-glucosamine 1,4'-bisphosphate => CMP + H+ + KDO-lipid IV(A)  (cytosol)
   Genes: WP_047246420.1

5. 3-deoxy-D-manno-octulosonic acid transferase, EC 2.4.99.13
   CMP-3-deoxy-D-manno-octulosonate + KDO-lipid IV(A) => CMP + H+ + KDO(2)-lipid IV(A)  (cytosol)
   Genes: WP_047246420.1

6. Endotoxin Synthesis (lauroyl transferase), EC 2.3.1.241
   Dodecanoyl-ACP (n-C12:0ACP) + KDO(2)-lipid IV(A) => Acyl carrier protein + KDO(2)-lipid IV(A) with laurate  (cytosol)
   Genes: WP_047245209.1

7. UDP-N-acetylglucosamine acyltransferase, EC 2.3.1.129
   (R)-3-Hydroxytetradecanoyl-[acyl-carrier protein] + UDP-N-acetyl-D-glucosamine <=> Acyl carrier protein + UDP-3-O-(3-hydroxytetradecanoyl)-N-acetylglucosamine  (cytosol)
   Genes: WP_047245395.1 or (WP_047245395.1 and WP_047247024.1)

8. UDP-2-N-acetylglucose-2,3-diamine acyltransferase
   (R)-3-Hydroxytetradecanoyl-[acyl-carrier protein] + UDP-2-N-acetylglucose-2,3-diamine <=> Acyl carrier protein + H+ + UDP-3-N-(3-hydroxytetradecanoyl)-2-N-acetylglucosediamine  (cytosol)
   Genes: WP_047245395.1

9. UDP-3-N-2-N-acetylglucosediamine deacetylase
   H2O + UDP-3-N-(3-hydroxytetradecanoyl)-2-N-acetylglucosediamine => Acetate + UDP-3-N-(3-hydroxytetradecanoyl)-glucose-2,3-diamine  (cytosol)

10. UDP-3-N-(3-hydroxymyristoyl)glucosediamine 2-N-acyltransferase
   (R)-3-Hydroxytetradecanoyl-[acyl-carrier protein] + UDP-3-N-(3-hydroxytetradecanoyl)-glucose-2,3-diamine => Acyl carrier protein + H+ + UDP-2,3-bis(3-hydroxytetradecanoyl)glucosediamine  (cytosol)
   Genes: WP_047245397.1

11. Lipid A disaccaride synthase (glucosediaminyl)
   2,3-Bis(3-hydroxytetradecanoyl)-beta-D-glucosediamine 1-phosphate + UDP-2,3-bis(3-hydroxytetradecanoyl)glucosediamine => H+ + UDP + Lipid A Disaccharide (glucosediaminyl)  (cytosol)
   Genes: WP_047247297.1

12. Tetraacyldisaccharide 4'kinase (glucosediaminyl)
   ATP + Lipid A Disaccharide (glucosediaminyl) => ADP + H+ + 2,3,2'3'-Tetrakis(beta-hydroxymyristoyl)-D-glucosaminyl-1,6-beta-D-glucosediaminyl 1,4'-bisphosphate  (cytosol)
   Genes: WP_047244649.1

13. 3-deoxy-D-manno-octulosonic acid transferase (glucosediaminyl)
   CMP-3-deoxy-D-manno-octulosonate + 2,3,2'3'-Tetrakis(beta-hydroxymyristoyl)-D-glucosaminyl-1,6-beta-D-glucosediaminyl 1,4'-bisphosphate => CMP + H+ + KDO-lipid IV(A) (glucosediaminyl)  (cytosol)
   Genes: WP_047246420.1

14. 3-deoxy-D-manno-octulosonic acid transferase (glucosediaminyl)
   CMP-3-deoxy-D-manno-octulosonate + KDO-lipid IV(A) (glucosediaminyl) => CMP + H+ + KDO(2)-lipid IV(A) (glucosediaminyl)  (cytosol)
   Genes: WP_047246420.1

15. Endotoxin Synthesis (lauroyl transferase) (glucosediaminyl)
   Dodecanoyl-ACP (n-C12:0ACP) + KDO(2)-lipid IV(A) (glucosediaminyl) => Acyl carrier protein + KDO(2)-lipid IV(A) with laurate (glucosediaminyl)  (cytosol)

16. Endotoxin Synthesis (myristoyl transferase) (glucosediaminyl)
   Myristoyl-ACP (n-C14:0ACP) + KDO(2)-lipid IV(A) with laurate (glucosediaminyl) => Acyl carrier protein + KDO(2)-lipid (A) (glucosediaminyl)  (cytosol)

17. Heptosyltransferase I (LPS core synthesis) (glucosediaminyl)
   ADP-L-glycero-D-manno-heptose + KDO(2)-lipid (A) (glucosediaminyl) => ADP + H+ + Heptosyl-kdo2-lipidA (glucosediaminyl)  (cytosol)

18. Heptosyltransferase II (LPS core synthesis) (glucosediaminyl)
   ADP-L-glycero-D-manno-heptose + Heptosyl-kdo2-lipidA (glucosediaminyl) => ADP + H+ + Heptosyl-heptosyl-kdo2-lipidA (glucosediaminyl)  (cytosol)
   Genes: WP_047246842.1

19. Glucosyltransferase (LPS core synthesis) (glucosediamine) (glucosyl-(1->4Hep1)-heptosyl-(1->3)-heptosyl-(1->5)-kdo2-lipidA)
   UDPglucose + Heptosyl-heptosyl-kdo2-lipidA (glucosediaminyl) => H+ + UDP + Glucosyl-heptosyl-heptosyl-kdo2-lipidA (glucosediamine)  (cytosol)
   Genes: WP_047245984.1

20. Heptosyltransferase (LPS core synthesis) (glucosediamine) (heptosyl-(1->3Hep2)-glucosyl-(1->4Hep1)-heptosyl-(1->3)-heptosyl-(1->5)-kdo2-lipidA)
   ADP-L-glycero-D-manno-heptose + Glucosyl-heptosyl-heptosyl-kdo2-lipidA (glucosediamine) => ADP + H+ + Heptosyl-glucosyl-heptosyl-heptosyl-kdo2-lipidA (glucosediamine)  (cytosol)

21. Geobacter metallireucens modelified lipid A transport via ABC system (periplasm)
   ATP [cytosol] + H2O [cytosol] + Heptosyl-glucosyl-heptosyl-heptosyl-kdo2-lipidA (glucosediamine) [cytosol] => ADP [cytosol] + H+ [cytosol] + Phosphate [cytosol] + Heptosyl-glucosyl-heptosyl-heptosyl-kdo2-lipidA (glucosediamine) [periplasm]
   Genes: WP_047245071.1

22. 4-amino-4-deoxy-L-arabinotransferase (LPS lipid A modification, periplasmic face of membrane))
   Undecaprenyl phosphate-4-amino-4-deoxy-L-arabinose + Heptosyl-glucosyl-heptosyl-heptosyl-kdo2-lipidA (glucosediamine) => Undecaprenyl phosphate + 4-Amino-4-deoxy-L-arabinose modified core oligosaccharide lipid A (G. metallireducens, variant 2)  (periplasm)
   Genes: WP_047245967.1

23. G. metallireducens core lipid A transport via ABC system (periplasm to extracellular)
   ATP [cytosol] + H2O [cytosol] + 4-Amino-4-deoxy-L-arabinose modified core oligosaccharide lipid A (G. metallireducens, variant 2) [periplasm] => ADP [cytosol] + H+ [cytosol] + Phosphate [cytosol] + 4-Amino-4-deoxy-L-arabinose modified core oligosaccharide lipid A (G. metallireducens, variant 2) [extracellular space]

24. Undecaprenyl phosphate transport (cytoplasm to periplasm)
   Undecaprenyl phosphate [periplasm] => Undecaprenyl phosphate [cytosol]

25. UDP-N-2,N-3-di-(3-hydroxyacyl)glucosediamine pyrophosphatase
   H2O + UDP-2,3-bis(3-hydroxytetradecanoyl)glucosediamine => 2 H+ + UMP + 2,3-Bis(3-hydroxytetradecanoyl)-beta-D-glucosediamine 1-phosphate  (cytosol)
   Genes: WP_047246995.1

26. UDP-3-O-acetylglucosamine deacetylase, EC 3.5.1.108
   H2O + UDP-3-O-(3-hydroxytetradecanoyl)-N-acetylglucosamine => Acetate + UDP-3-O-(3-hydroxytetradecanoyl)-D-glucosamine  (cytosol)
   Genes: WP_047245396.1

27. UDP-3-O-(3-hydroxymyristoyl)glucosamine acyltransferase, EC 2.3.1.191
   (R)-3-Hydroxytetradecanoyl-[acyl-carrier protein] + UDP-3-O-(3-hydroxytetradecanoyl)-D-glucosamine => Acyl carrier protein + H+ + UDP-2,3-bis(3-hydroxytetradecanoyl)glucosamine  (cytosol)
   Genes: WP_047245397.1

28. Lipid A disaccaride synthase, EC 2.4.1.182
   2,3-Bis(3-hydroxytetradecanoyl)-beta-D-glucosaminyl 1-phosphate + UDP-2,3-bis(3-hydroxytetradecanoyl)glucosamine => H+ + Lipid A Disaccharide + UDP  (cytosol)
   Genes: WP_047247297.1

29. Tetraacyldisaccharide 4'kinase, EC 2.7.1.130
   ATP + Lipid A Disaccharide => ADP + H+ + 2,3,2'3'-Tetrakis(beta-hydroxymyristoyl)-D-glucosaminyl-1,6-beta-D-glucosamine 1,4'-bisphosphate  (cytosol)
   Genes: WP_047244649.1

30. UDP-sugar hydrolase, EC 3.6.1.54
   H2O + UDP-2,3-bis(3-hydroxytetradecanoyl)glucosamine => 2 H+ + 2,3-Bis(3-hydroxytetradecanoyl)-beta-D-glucosaminyl 1-phosphate + UMP  (cytosol)
   Genes: WP_047245153.1 or WP_047246995.1

31. Endotoxin Synthesis (myristoyl transferase), EC 2.3.1.243
   KDO(2)-lipid IV(A) with laurate + Myristoyl-ACP (n-C14:0ACP) => Acyl carrier protein + KDO(2)-lipid (A)  (cytosol)

32. Heptosyltransferase I (LPS core synthesis), EC 2.4
   ADP-L-glycero-D-manno-heptose + KDO(2)-lipid (A) => ADP + H+ + Heptosyl-kdo2-lipidA  (cytosol)

33. Heptosyltransferase II (LPS core synthesis), EC 2
   ADP-L-glycero-D-manno-heptose + Heptosyl-kdo2-lipidA => ADP + H+ + Heptosyl-heptosyl-kdo2-lipidA  (cytosol)
   Genes: WP_047246842.1

34. Glucosyltransferase (LPS core synthesis) (glucosyl-(1->4Hep1)-heptosyl-(1->3)-heptosyl-(1->5)-kdo2-lipidA)
   Heptosyl-heptosyl-kdo2-lipidA + UDPglucose => H+ + UDP + Glucosyl-heptosyl-heptosyl-kdo2-lipidA  (cytosol)
   Genes: WP_047245984.1

35. Heptosyltransferase (LPS core synthesis) (heptosyl-(1->3Hep2)-glucosyl-(1->4Hep1)-heptosyl-(1->3)-heptosyl-(1->5)-kdo2-lipidA)
   ADP-L-glycero-D-manno-heptose + Glucosyl-heptosyl-heptosyl-kdo2-lipidA => ADP + H+ + Heptosyl-glucosyl-heptosyl-heptosyl-kdo2-lipidA  (cytosol)

36. Geobacter metallireucens modelified lipid A transport via ABC system (periplasm)
   ATP [cytosol] + H2O [cytosol] + Heptosyl-glucosyl-heptosyl-heptosyl-kdo2-lipidA [cytosol] => ADP [cytosol] + H+ [cytosol] + Phosphate [cytosol] + Heptosyl-glucosyl-heptosyl-heptosyl-kdo2-lipidA [periplasm]
   Genes: WP_047245071.1

37. 4-amino-4-deoxy-L-arabinotransferase (LPS lipid A modification, periplasmic face of membrane))
   Undecaprenyl phosphate-4-amino-4-deoxy-L-arabinose + Heptosyl-glucosyl-heptosyl-heptosyl-kdo2-lipidA => Undecaprenyl phosphate + 4-Amino-4-deoxy-L-arabinose modified core oligosaccharide lipid A (G. metallireducens, variant 1)  (periplasm)
   Genes: WP_047245967.1

38. G. metallireducens core lipid A transport via ABC system (periplasm to extracellular)
   ATP [cytosol] + H2O [cytosol] + 4-Amino-4-deoxy-L-arabinose modified core oligosaccharide lipid A (G. metallireducens, variant 1) [periplasm] => ADP [cytosol] + H+ [cytosol] + Phosphate [cytosol] + 4-Amino-4-deoxy-L-arabinose modified core oligosaccharide lipid A (G. metallireducens, variant 1) [extracellular space]

39. LPS heptose kinase I (LPS core synthesis)
   ATP + Heptosyl-heptosyl-kdo2-lipidA => ADP + H+ + Phospho-heptosyl-heptosyl-kdo2-lipidA  (cytosol)

40. Heptosyltransferase III (LPS core synthesis)
   ADP-L-glycero-D-manno-heptose + Phospho-heptosyl-heptosyl-kdo2-lipidA => ADP + H+ + Heptosyl-phospho-heptosyl-heptosyl-kdo2-lipidA  (cytosol)

41. LPS heptose kinase II (LPS core synthesis)
   ATP + Heptosyl-phospho-heptosyl-heptosyl-kdo2-lipidA => ADP + H+ + Phospho-heptosyl-phospho-heptosyl-heptosyl-kdo2-lipidA  (cytosol)

42. 3-deoxy-D-manno-octulosonic acid transferase III (LPS core biosynthesis)
   CMP-3-deoxy-D-manno-octulosonate + Phospho-heptosyl-phospho-heptosyl-heptosyl-kdo2-lipidA => CMP + H+ + Kdo-phospho-heptosyl-phospho-heptosyl-heptosyl-kdo2-lipidA  (cytosol)

43. Rhamnosyltransferase I (LPS core biosynthesis)
   DTDP-L-rhamnose + Kdo-phospho-heptosyl-phospho-heptosyl-heptosyl-kdo2-lipidA => DTDP + H+ + Inner core oligosaccharide lipid A (E coli)  (cytosol)

44. Glucosyltransferase I (LPS core synthesis)
   Inner core oligosaccharide lipid A (E coli) + UDPglucose => Glucosyl-inner core oligosaccharide lipid A + H+ + UDP  (cytosol)

45. Galactosyltransferase I (LPS core synthesis)
   Glucosyl-inner core oligosaccharide lipid A + UDPglucose => Galactosyl-glucosyl-inner core oligosaccharide lipid A + H+ + UDP  (cytosol)
   Genes: WP_047245783.1 or WP_047245788.1

46. Glucosyltransferase II (LPS core synthesis)
   Galactosyl-glucosyl-inner core oligosaccharide lipid A + UDPglucose => Glucosyl-galactosyl-glucosyl-inner core oligosaccharide lipid A + H+ + UDP  (cytosol)

47. Glucosyltransferase III (LPS core synthesis)
   Glucosyl-galactosyl-glucosyl-inner core oligosaccharide lipid A + UDPglucose => Glucosyl-glucosyl-galactosyl-glucosyl-inner core oligosaccharide lipid A + H+ + UDP  (cytosol)

48. Heptosyltransferase IV (LPS core synthesis), EC 2.4.1.56
   ADP-L-glycero-D-manno-heptose + Glucosyl-glucosyl-galactosyl-glucosyl-inner core oligosaccharide lipid A => ADP + Core oligosaccharide lipid A + H+  (cytosol)

49. Core oligosaccharide lipid A transport via ABC system (periplasm)
   ATP [cytosol] + Core oligosaccharide lipid A [cytosol] + H2O [cytosol] => ADP [cytosol] + H+ [cytosol] + Phosphate [cytosol] + Core oligosaccharide lipid A [periplasm]
   Genes: WP_047246086.1 or WP_047247224.1

50. Lipid A core kinase (periplasm)
   Core oligosaccharide lipid A + Undecaprenyl diphosphate => Core oligosaccharide lipid A diphosphate + Undecaprenyl phosphate  (periplasm)

51. Core oligosaccharide lipid A diphosphate transport via ABC system (periplasm to extracellular)
   ATP [cytosol] + H2O [cytosol] + Core oligosaccharide lipid A diphosphate [periplasm] => ADP [cytosol] + H+ [cytosol] + Phosphate [cytosol] + Core oligosaccharide lipid A diphosphate [extracellular space]

52. O16 anitgen (x4) ligase (periplasm)
   Core oligosaccharide lipid A + (O16 antigen)x4 undecaprenyl diphosphate => H+ + (O16 antigen)x4 core oligosaccharide lipid A + Undecaprenyl diphosphate  (periplasm)

53. O16 antigen (x4) core oligosaccharide lipid A transport (periplasm to extracellular)
   (O16 antigen)x4 core oligosaccharide lipid A [periplasm] => (O16 antigen)x4 core oligosaccharide lipid A [extracellular space]

54. Lipid A transport via ABC system (periplasm)
   ATP [cytosol] + H2O [cytosol] + KDO(2)-lipid (A) [cytosol] => ADP [cytosol] + H+ [cytosol] + Phosphate [cytosol] + KDO(2)-lipid (A) [periplasm]
   Genes: WP_047245071.1 or WP_047247224.1

55. Lipid A transport via vector (periplasm to extracellular)
   KDO(2)-lipid (A) [periplasm] => KDO(2)-lipid (A) [extracellular space]

56. Rhamanosyl-N-acetylglucosamyl-undecaprenyl diphosphate O-acetyltransferase (LPS O16 antigen biosynthesis)
   Acetyl-CoA + Rhamanosyl-N-acetylglucosamyl-undecaprenyl diphosphate => O-acetyl-rhamanosyl-N-acetylglucosamyl-undecaprenyl diphosphate + CoA  (cytosol)

57. Glucosyltransferase I (LPS O16 antigen biosynthesis)
   O-acetyl-rhamanosyl-N-acetylglucosamyl-undecaprenyl diphosphate + UDPglucose => Glucosyl-O-acetyl-rhamanosyl-N-acetylglucosamyl-undecaprenyl diphosphate + H+ + UDP  (cytosol)

58. Galactofuranosyltransferase (LPS O16 antigen biosynthesis)
   Glucosyl-O-acetyl-rhamanosyl-N-acetylglucosamyl-undecaprenyl diphosphate + UDP-D-galacto-1,4-furanose => Galactofuranosyl-glucosyl-O-acetyl-rhamanosyl-N-acetylglucosamyl-undecaprenyl diphosphate + H+ + UDP  (cytosol)
   Genes: WP_047245982.1

59. Glucosyltransferase II (LPS O16 antigen biosynthesis)
   Galactofuranosyl-glucosyl-O-acetyl-rhamanosyl-N-acetylglucosamyl-undecaprenyl diphosphate + UDPglucose => H+ + O16 antigen undecaprenyl diphosphate + UDP  (cytosol)

60. O16 antigen (flippase, cytoplasm to periplasm)
   O16 antigen undecaprenyl diphosphate [cytosol] => O16 antigen undecaprenyl diphosphate [periplasm]

61. O16 antigen polymerase (periplasm)
   2 O16 antigen undecaprenyl diphosphate => H+ + (O16 antigen)x2 undecaprenyl diphosphate + Undecaprenyl diphosphate  (periplasm)

62. O16 antigen polymerase (periplasm)
   (O16 antigen)x2 undecaprenyl diphosphate + O16 antigen undecaprenyl diphosphate => H+ + (O16 antigen)x3 undecaprenyl diphosphate + Undecaprenyl diphosphate  (periplasm)

63. O16 antigen polymerase (periplasm)
   (O16 antigen)x3 undecaprenyl diphosphate + O16 antigen undecaprenyl diphosphate => H+ + (O16 antigen)x4 undecaprenyl diphosphate + Undecaprenyl diphosphate  (periplasm)

64. Sedoheptulose 7-phosphate isomerase, EC 5.3.1.28
   Sedoheptulose 7-phosphate => D-Glycero-D-manno-heptose 7-phosphate  (cytosol)

65. D-glycero-D-manno-heptose 7-phosphate kinase
   ATP + D-Glycero-D-manno-heptose 7-phosphate => ADP + D-Glycero-D-manno-heptose 1,7-bisphosphate + H+  (cytosol)
   Genes: WP_047246688.1

66. D-glycero-D-manno-heptose 1,7-bisphosphate phosphatase
   D-Glycero-D-manno-heptose 1,7-bisphosphate + H2O => D-Glycero-D-manno-heptose 1-phosphate + Phosphate  (cytosol)

67. D-glycero-D-manno-hepose 1-phosphate adenyltransferase, EC 2.7.7.70
   ATP + D-Glycero-D-manno-heptose 1-phosphate + H+ => ADP-D-glycero-D-manno-heptose + Diphosphate  (cytosol)
   Genes: WP_047246688.1

68. ADP-D-glycero-D-manno-heptose epimerase, EC 5.1.3.20
   ADP-D-glycero-D-manno-heptose => ADP-L-glycero-D-manno-heptose  (cytosol)

69. UDP-N-acetylglucosamine 3-dehydrogenase, NAD-dependent
   NAD+ + UDP-N-acetyl-D-glucosamine <=> H+ + NADH + UDP-2-acetamido-2-deoxy-alpha-D-ribo-hexopyranos-3-ulose  (cytosol)
   Genes: WP_047247770.1

70. UDP-2-acetamido-2-deoxy-alpha-D-ribo-hexopyranos-3-ulose 3-aminotransferase
   L-Glutamate + UDP-2-acetamido-2-deoxy-alpha-D-ribo-hexopyranos-3-ulose <=> 2-Oxoglutarate + UDP-2-N-acetylglucose-2,3-diamine  (cytosol)
   Genes: WP_047246419.1

71. UDP-4''-ketopentose:UDP-4-amino-4-deoxy-L-arabinose aminotransferase, EC 2.6.1.87
   L-Glutamate + UDP-4-keto-pyranose <=> 2-Oxoglutarate + Uridine 5''-diphospho-{beta}-4-deoxy-4-amino-L-arabinose  (cytosol)
   Genes: WP_047245609.1 or WP_047245775.1

72. UDP-glucuronate C-4'' decarboxylase, EC 1.1.1.305
   NAD+ + UDP-D-glucuronate => CO2 + NADH + UDP-4-keto-pyranose  (cytosol)

73. Transport (cytoplasm to periplasm)
   Undecaprenyl phosphate-4-amino-4-deoxy-L-arabinose [cytosol] => Undecaprenyl phosphate-4-amino-4-deoxy-L-arabinose [periplasm]

Subsystem: Lipopolysaccharide Biosynthesis / Recycling